# Chromatin organisation > post-translational histone modification > histone lysine methylation

Organism: Chara braunii
Source: MapMan bin assignment (PLAZA 5.0)

Chromatin organisation > post-translational histone modification > histone lysine methylation > COMPASS histone trimethylation complex (7):
CBR_g10843, CBR_g18561, CBR_g19286, CBR_g30894, CBR_g36834, CBR_g54627, CBR_g54630

Chromatin organisation > post-translational histone modification > histone lysine methylation > class-I histone methyltransferase activities (5):
CBR_g38414, CBR_g21046, CBR_g24066, CBR_g36845, CBR_g8475

Chromatin organisation > post-translational histone modification > histone lysine methylation > class-II histone methyltransferase (ASH) (6):
CBR_g12731, CBR_g8931, CBR_g16883, CBR_g41442, CBR_g50033, CBR_g52455

Chromatin organisation > post-translational histone modification > histone lysine methylation > class-III histone methyltransferase (Trithorax) (3):
CBR_g18930, CBR_g18883, CBR_g54148

Chromatin organisation > post-translational histone modification > histone lysine methylation > class-IV histone methyltransferase (ATXR) (2):
CBR_g10858, CBR_g54334

Chromatin organisation > post-translational histone modification > histone lysine methylation > class-V histone methyltransferase (Suvar) (3):
CBR_g22240, CBR_g28480, CBR_g34703

Chromatin organisation > post-translational histone modification > histone lysine methylation > AOD group histone demethylase activities (1):
CBR_g19719

Chromatin organisation > post-translational histone modification > histone lysine methylation > JmjC group histone demethylase activities (4):
CBR_g29587, CBR_g3119, CBR_g49886, CBR_g54325

Chromatin organisation > post-translational histone modification > histone lysine methylation > histone methylation reader activities (1):
CBR_g20979

Identifier: 12.3.3
Parent bin: Chromatin organisation > post-translational histone modification
Child terms with annotated genes: Chromatin organisation > post-translational histone modification > histone lysine methylation > COMPASS histone trimethylation complex (7); Chromatin organisation > post-translational histone modification > histone lysine methylation > class-I histone methyltransferase activities (5); Chromatin organisation > post-translational histone modification > histone lysine methylation > class-II histone methyltransferase (ASH) (6); Chromatin organisation > post-translational histone modification > histone lysine methylation > class-III histone methyltransferase (Trithorax) (3); Chromatin organisation > post-translational histone modification > histone lysine methylation > class-IV histone methyltransferase (ATXR) (2); Chromatin organisation > post-translational histone modification > histone lysine methylation > class-V histone methyltransferase (Suvar) (3); Chromatin organisation > post-translational histone modification > histone lysine methylation > AOD group histone demethylase activities (1); Chromatin organisation > post-translational histone modification > histone lysine methylation > JmjC group histone demethylase activities (4); Chromatin organisation > post-translational histone modification > histone lysine methylation > histone methylation reader activities (1)
